A KEGG organism pathway
Organism: Alloalcanivorax xenomutans (Prokaryotes > Bacteria > other Gammaproteobacteria > Alloalcanivorax)
Genes are placed on KEGG's reference pathway by orthology. The organism may not use every step.

Reaction sequence 1 (genes listed for only part of it):
Step 1: Triacylglycerol => 1,2-Diacyl-sn-glycerol. Triacylglycerol + H2O <=> 1,2-Diacyl-sn-glycerol + Fatty acid (R02250, EC 3.1.1.3). Catalysed by triacylglycerol lipase: P40_00475, P40_13940; TAG lipase / steryl ester hydrolase / phospholipase A2 / LPA acyltransferase: P40_13605.
Step 2: 1,2-Diacyl-sn-glycerol => 1-Acylglycerol. 1,2-Diacyl-sn-glycerol + H2O <=> 1-Acylglycerol + Fatty acid (R02687, EC 3.1.1.3). Catalysed by triacylglycerol lipase: P40_00475, P40_13940; TAG lipase / steryl ester hydrolase / phospholipase A2 / LPA acyltransferase: P40_13605.
Step 3: 1-Acylglycerol => Glycerol. Reaction R01351. No gene is listed for this step.

Further reactions:
  sn-Glycerol 3-phosphate => 1-Acyl-sn-glycerol 3-phosphate. sn-Glycerol 3-phosphate + Acyl-CoA <=> 1-Acyl-sn-glycerol 3-phosphate + CoA (R00851, EC 2.3.1.15). Catalysed by glycerol-3-phosphate O-acyltransferase: P40_09105.
  1-Acyl-sn-glycerol 3-phosphate => Phosphatidate. Phosphatidate + CoA <=> 1-Acyl-sn-glycerol 3-phosphate + Acyl-CoA (R02241, EC 2.3.1.51). Catalysed by 1-acyl-sn-glycerol-3-phosphate acyltransferase: P40_00030, P40_05310; TAG lipase / steryl ester hydrolase / phospholipase A2 / LPA acyltransferase: P40_13605.
  1,2-Diacyl-sn-glycerol => Triacylglycerol. Triacylglycerol + CoA <=> 1,2-Diacyl-sn-glycerol + Acyl-CoA (R02251, EC 2.3.1.20). Catalysed by wax synthase / diacylglycerol O-acyltransferase: P40_21630.
  Glycerol => sn-Glycerol 3-phosphate. ATP + Glycerol <=> ADP + sn-Glycerol 3-phosphate (R00847, EC 2.7.1.30). Catalysed by glycerol kinase: P40_15325.
  Acyl phosphate + sn-Glycerol 3-phosphate => 1-Acyl-sn-glycerol 3-phosphate. Acyl phosphate + sn-Glycerol 3-phosphate <=> 1-Acyl-sn-glycerol 3-phosphate + Orthophosphate (R12241, EC 2.3.1.275). Catalysed by acyl phosphate:glycerol-3-phosphate acyltransferase: P40_04605.
  1,2-Diacyl-sn-glycerol => Phosphatidate. ATP + 1,2-Diacyl-sn-glycerol <=> ADP + Phosphatidate (R02240, EC 2.7.1.107). Catalysed by diacylglycerol kinase (ATP): P40_16725.
  D-Glyceraldehyde <=> D-Glycerate. D-Glyceraldehyde + NAD+ + H2O <=> D-Glycerate + NADH + H+ (R01752, EC 1.2.1.3). Catalysed by aldehyde dehydrogenase (NAD+): P40_07680.
  D-Glycerate => 2-Phospho-D-glycerate. D-Glycerate + ATP <=> 2-Phospho-D-glycerate + ADP (R08572, EC 2.7.1.165). Catalysed by glycerate 2-kinase: P40_20495.
  Glycerol <=> D-Glyceraldehyde. Glycerol + NADP+ <=> D-Glyceraldehyde + NADPH + H+ (R01041, EC 1.1.1.2). Catalysed by alcohol dehydrogenase (NADP+): P40_01805.
  Acyl-[acyl-carrier protein] => Acyl phosphate. Acyl-[acyl-carrier protein] + Orthophosphate <=> Acyl phosphate + Acyl-carrier protein (R12240, EC 2.3.1.274). Catalysed by phosphate acyltransferase: P40_13205.

Name of this pathway: Glycerolipid metabolism - Alloalcanivorax xenomutans
KEGG pathway axe00561
Class: Metabolism > Lipid metabolism
